Organism: Kalanchoe laxiflora
Source: PlantRegMap
Method: promoter scan with the factor's binding motif, no further support

Genes with the motif in their promoter (515):
Kaladp0001s0014, Kaladp0001s0034, Kaladp0001s0155, Kaladp0001s0182, Kaladp0001s0189, Kaladp0001s0207, Kaladp0001s0221, Kaladp0001s0308, Kaladp0003s0011, Kaladp0003s0028, Kaladp0003s0040, Kaladp0003s0116, Kaladp0005s0010, Kaladp0005s0011, Kaladp0005s0065, Kaladp0006s0008, Kaladp0006s0036, Kaladp0006s0046, Kaladp0006s0047, Kaladp0006s0067, Kaladp0006s0087, Kaladp0006s0111, Kaladp0007s0036, Kaladp0007s0037, Kaladp0007s0038,
Kaladp0008s0046, Kaladp0008s0258, Kaladp0008s0356, Kaladp0008s0365, Kaladp0008s0366, Kaladp0008s0482, Kaladp0008s0582, Kaladp0008s0652, Kaladp0008s0757, Kaladp0008s0758, Kaladp0008s0808, Kaladp0008s0811, Kaladp0008s0815, Kaladp0008s0866, Kaladp0008s0875, Kaladp0008s0913, Kaladp0009s0066, Kaladp0009s0067, Kaladp0010s0084, Kaladp0010s0137, Kaladp0010s0138, Kaladp0011s0012, Kaladp0011s0013, Kaladp0011s0086, Kaladp0011s0265,
Kaladp0011s0342, Kaladp0011s0344, Kaladp0011s0408, Kaladp0011s0410, Kaladp0011s0415, Kaladp0011s0475, Kaladp0011s0582, Kaladp0011s0648, Kaladp0011s0948, Kaladp0011s0954, Kaladp0011s1081, Kaladp0011s1120, Kaladp0011s1131, Kaladp0011s1344, Kaladp0012s0043, Kaladp0012s0104, Kaladp0012s0106, Kaladp0014s0027, Kaladp0014s0040, Kaladp0015s0043, Kaladp0015s0138, Kaladp0015s0166, Kaladp0016s0090, Kaladp0016s0137, Kaladp0016s0170,
Kaladp0016s0201, Kaladp0016s0238, Kaladp0016s0257, Kaladp0016s0267, Kaladp0016s0337, Kaladp0016s0338, Kaladp0018s0022, Kaladp0018s0058, Kaladp0018s0083, Kaladp0018s0100, Kaladp0018s0180, Kaladp0018s0228, Kaladp0018s0259, Kaladp0018s0263, Kaladp0018s0304, Kaladp0019s0031, Kaladp0019s0099, Kaladp0020s0051, Kaladp0020s0111, Kaladp0020s0156, Kaladp0020s0159, Kaladp0020s0166, Kaladp0020s0204, Kaladp0021s0021, Kaladp0021s0076,
Kaladp0022s0127, Kaladp0022s0235, Kaladp0023s0092, Kaladp0024s0011, Kaladp0024s0060, Kaladp0024s0119, Kaladp0024s0123, Kaladp0024s0124, Kaladp0024s0130, Kaladp0024s0131, Kaladp0024s0211, Kaladp0024s0439, Kaladp0024s0493, Kaladp0024s0535, Kaladp0024s0629, Kaladp0024s0751, Kaladp0024s0800, Kaladp0024s0892, Kaladp0024s0898, Kaladp0024s0998, Kaladp0026s0016, Kaladp0026s0050, Kaladp0026s0059, Kaladp0026s0114, Kaladp0026s0126,
Kaladp0027s0005, Kaladp0027s0030, Kaladp0027s0085, Kaladp0027s0086, Kaladp0029s0106, Kaladp0029s0113, Kaladp0030s0081, Kaladp0030s0117, Kaladp0030s0126, Kaladp0030s0153, Kaladp0031s0032, Kaladp0031s0143, Kaladp0031s0144, Kaladp0031s0169, Kaladp0032s0002, Kaladp0032s0142, Kaladp0032s0180, Kaladp0032s0188, Kaladp0032s0212, Kaladp0032s0285, Kaladp0032s0293, Kaladp0032s0297, Kaladp0032s0368, Kaladp0033s0001, Kaladp0033s0002,
Kaladp0033s0045, Kaladp0033s0059, Kaladp0033s0184, Kaladp0033s0241, Kaladp0033s0242, Kaladp0034s0035, Kaladp0034s0055, Kaladp0034s0078, Kaladp0034s0178, Kaladp0034s0187, Kaladp0034s0198, Kaladp0034s0200, Kaladp0034s0240, Kaladp0035s0005, Kaladp0035s0048, Kaladp0036s0082, Kaladp0036s0117, Kaladp0036s0170, Kaladp0036s0216, Kaladp0036s0226, Kaladp0036s0294, Kaladp0036s0301, Kaladp0037s0074, Kaladp0037s0182, Kaladp0037s0204,
Kaladp0037s0208, Kaladp0037s0349, Kaladp0037s0393, Kaladp0037s0394, Kaladp0037s0473, Kaladp0038s0043, Kaladp0038s0084, Kaladp0038s0109, Kaladp0039s0008, Kaladp0039s0010, Kaladp0039s0080, Kaladp0039s0122, Kaladp0039s0126, Kaladp0039s0142, Kaladp0039s0147, Kaladp0039s0169, Kaladp0039s0170, Kaladp0039s0171, Kaladp0039s0212, Kaladp0039s0327, Kaladp0039s0359, Kaladp0039s0362, Kaladp0039s0372, Kaladp0039s0393, Kaladp0039s0394,
Kaladp0039s0484, Kaladp0039s0490, Kaladp0039s0542, Kaladp0039s0607, Kaladp0039s0656, Kaladp0039s0690, Kaladp0040s0081, Kaladp0040s0141, Kaladp0040s0263, Kaladp0040s0282, Kaladp0040s0304, Kaladp0040s0309, Kaladp0040s0339, Kaladp0040s0354, Kaladp0040s0410, Kaladp0040s0414, Kaladp0040s0444, Kaladp0040s0573, Kaladp0040s0688, Kaladp0040s0699, Kaladp0040s0706, Kaladp0040s0738, Kaladp0042s0080, Kaladp0042s0094, Kaladp0042s0185,
Kaladp0042s0186, Kaladp0042s0292, Kaladp0042s0300, Kaladp0042s0307, Kaladp0042s0335, Kaladp0043s0103, Kaladp0043s0181, Kaladp0043s0182, Kaladp0043s0225, Kaladp0044s0043, Kaladp0045s0025, Kaladp0045s0030, Kaladp0045s0096, Kaladp0045s0213, Kaladp0045s0273, Kaladp0047s0088, Kaladp0047s0126, Kaladp0047s0127, Kaladp0047s0176, Kaladp0047s0257, Kaladp0048s0074, Kaladp0048s0086, Kaladp0048s0167, Kaladp0048s0168, Kaladp0048s0338,
Kaladp0048s0515, Kaladp0048s0528, Kaladp0048s0539, Kaladp0048s0542, Kaladp0048s0655, Kaladp0048s0664, Kaladp0048s0665, Kaladp0048s0696, Kaladp0048s0712, Kaladp0048s0734, Kaladp0048s0823, Kaladp0048s0921, Kaladp0048s0932, Kaladp0048s0971, Kaladp0050s0038, Kaladp0050s0074, Kaladp0050s0127, Kaladp0050s0165, Kaladp0050s0189, Kaladp0050s0214, Kaladp0050s0234, Kaladp0052s0020, Kaladp0053s0079, Kaladp0053s0087, Kaladp0053s0118,
Kaladp0053s0216, Kaladp0053s0240, Kaladp0053s0273, Kaladp0053s0291, Kaladp0053s0304, Kaladp0053s0338, Kaladp0053s0395, Kaladp0053s0478, Kaladp0053s0498, Kaladp0053s0507, Kaladp0053s0636, Kaladp0055s0211, Kaladp0055s0350, Kaladp0055s0395, Kaladp0055s0433, Kaladp0055s0515, Kaladp0055s0521, Kaladp0056s0069, Kaladp0056s0112, Kaladp0057s0108, Kaladp0058s0068, Kaladp0058s0076, Kaladp0058s0258, Kaladp0058s0329, Kaladp0058s0361,
Kaladp0058s0629, Kaladp0058s0662, Kaladp0059s0010, Kaladp0059s0024, Kaladp0059s0182, Kaladp0059s0248, Kaladp0060s0019, Kaladp0060s0088, Kaladp0060s0169, Kaladp0060s0228, Kaladp0060s0260, Kaladp0060s0261, Kaladp0060s0264, Kaladp0060s0461, Kaladp0060s0476, Kaladp0061s0098, Kaladp0061s0099, Kaladp0061s0154, Kaladp0062s0020, Kaladp0062s0042, Kaladp0062s0053, Kaladp0062s0149, Kaladp0062s0175, Kaladp0062s0176, Kaladp0064s0068,
Kaladp0064s0077, Kaladp0064s0119, Kaladp0064s0161, Kaladp0065s0034, Kaladp0067s0033, Kaladp0067s0050, Kaladp0067s0063, Kaladp0067s0159, Kaladp0067s0264, Kaladp0068s0084, Kaladp0068s0090, Kaladp0068s0148, Kaladp0068s0149, Kaladp0068s0153, Kaladp0068s0196, Kaladp0068s0290, Kaladp0068s0298, Kaladp0068s0332, Kaladp0068s0353, Kaladp0071s0021, Kaladp0071s0030, Kaladp0071s0252, Kaladp0071s0256, Kaladp0071s0340, Kaladp0071s0353,
Kaladp0071s0376, Kaladp0071s0445, Kaladp0073s0043, Kaladp0073s0096, Kaladp0073s0141, Kaladp0074s0078, Kaladp0075s0055, Kaladp0075s0056, Kaladp0076s0099, Kaladp0076s0171, Kaladp0076s0176, Kaladp0076s0204, Kaladp0076s0221, Kaladp0076s0328, Kaladp0076s0331, Kaladp0076s0425, Kaladp0078s0022, Kaladp0079s0048, Kaladp0079s0138, Kaladp0080s0029, Kaladp0081s0051, Kaladp0081s0052, Kaladp0081s0113, Kaladp0081s0127, Kaladp0081s0128,
Kaladp0081s0194, Kaladp0081s0268, Kaladp0081s0275, Kaladp0081s0337, Kaladp0081s0343, Kaladp0081s0390, Kaladp0082s0002, Kaladp0082s0065, Kaladp0082s0156, Kaladp0083s0007, Kaladp0083s0009, Kaladp0083s0047, Kaladp0085s0006, Kaladp0085s0078, Kaladp0085s0112, Kaladp0086s0011, Kaladp0086s0052, Kaladp0086s0066, Kaladp0087s0018, Kaladp0087s0037, Kaladp0087s0081, Kaladp0087s0106, Kaladp0087s0184, Kaladp0088s0101, Kaladp0089s0004,
Kaladp0089s0118, Kaladp0090s0076, Kaladp0091s0013, Kaladp0091s0165, Kaladp0092s0120, Kaladp0092s0231, Kaladp0093s0053, Kaladp0093s0099, Kaladp0093s0154, Kaladp0094s0007, Kaladp0094s0062, Kaladp0095s0040, Kaladp0095s0079, Kaladp0095s0096, Kaladp0095s0114, Kaladp0095s0149, Kaladp0095s0166, Kaladp0095s0187, Kaladp0095s0199, Kaladp0095s0215, Kaladp0095s0259, Kaladp0095s0299, Kaladp0095s0446, Kaladp0095s0512, Kaladp0095s0588,
Kaladp0095s0647, Kaladp0095s0668, Kaladp0095s0745, Kaladp0095s0793, Kaladp0096s0034, Kaladp0096s0048, Kaladp0097s0003, Kaladp0098s0164, Kaladp0098s0198, Kaladp0099s0045, Kaladp0099s0122, Kaladp0099s0129, Kaladp0100s0002, Kaladp0100s0023, Kaladp0100s0027, Kaladp0101s0021, Kaladp0101s0047, Kaladp0101s0095, Kaladp0101s0096, Kaladp0101s0123, Kaladp0101s0195, Kaladp0101s0247, Kaladp0101s0312, Kaladp0102s0009, Kaladp0131s0042,
Kaladp0150s0001, Kaladp0168s0017, Kaladp0168s0018, Kaladp0172s0027, Kaladp0173s0001, Kaladp0192s0047, Kaladp0272s0002, Kaladp0337s0006, Kaladp0337s0015, Kaladp0349s0001, Kaladp0351s0016, Kaladp0418s0002, Kaladp0418s0014, Kaladp0424s0009, Kaladp0427s0011, Kaladp0427s0021, Kaladp0442s0014, Kaladp0472s0030, Kaladp0475s0003, Kaladp0476s0003, Kaladp0489s0003, Kaladp0515s0086, Kaladp0515s0217, Kaladp0520s0003, Kaladp0550s0010,
Kaladp0550s0063, Kaladp0589s0001, Kaladp0630s0007, Kaladp0648s0006, Kaladp0664s0002, Kaladp0674s0035, Kaladp0674s0036, Kaladp0674s0076, Kaladp0674s0194, Kaladp0729s0002, Kaladp0732s0001, Kaladp0760s0002, Kaladp0779s0001, Kaladp0822s0018, Kaladp0833s0005, Kaladp0839s0009, Kaladp0840s0029, Kaladp0867s0003, Kaladp0867s0012, Kaladp0867s0049, Kaladp0868s0007, Kaladp0868s0023, Kaladp0902s0001, Kaladp0902s0017, Kaladp0909s0001,
Kaladp0913s0001, Kaladp0921s0002, Kaladp0955s0006, Kaladp0956s0003, Kaladp0959s0003, Kaladp0979s0008, Kaladp0979s0009, Kaladp1006s0003, Kaladp1183s0010, Kaladp1192s0006, Kaladp1205s0005, Kaladp1221s0007, Kaladp1262s0006, Kaladp1308s0003, Kaladp1314s0008

Regulon: Kaladp0011s1304 targets
